A KEGG organism pathway
Organism: Glutamicibacter sp. ZJUTW (Prokaryotes > Bacteria > Actinomycetota > Glutamicibacter)
Projected from a reference pathway through KEGG orthologs, so not all of it need apply to this organism.

Reaction sequence 1 (genes listed for only part of it)
1. L-Glutamate => 4-Aminobutanoate. Reaction R00261. No gene is listed for this step.
2. 4-Aminobutanoate <=> Succinate semialdehyde. 4-Aminobutanoate + 2-Oxoglutarate <=> Succinate semialdehyde + L-Glutamate (R01648, EC 2.6.1.19). Catalysed by 4-aminobutyrate aminotransferase / (S)-3-amino-2-methylpropionate transaminase / 5-aminovalerate transaminase: F0M17_03050, gabT (F0M17_11865).
3. Succinate semialdehyde => Succinate. Succinate semialdehyde + NAD+ + H2O <=> Succinate + NADH + H+ (R00713, EC 1.2.1.16). Catalysed by succinate-semialdehyde dehydrogenase / glutarate-semialdehyde dehydrogenase: F0M17_04015, F0M17_13020, F0M17_15025, F0M17_16030, F0M17_16265. Alternatively: Succinate semialdehyde + NADP+ + H2O <=> Succinate + NADPH + H+ (R00714, EC 1.2.1.16, 1.2.1.79). Catalysed by succinate-semialdehyde dehydrogenase / glutarate-semialdehyde dehydrogenase: F0M17_04015, F0M17_13020, F0M17_15025, F0M17_16030, F0M17_16265.

Further reactions
  Acetyl-CoA <=> Acetoacetyl-CoA. 2 Acetyl-CoA <=> CoA + Acetoacetyl-CoA (R00238, EC 2.3.1.9). Catalysed by acetyl-CoA C-acetyltransferase: F0M17_08115, F0M17_09470, F0M17_14105.
  Acetoacetate <=> (R)-3-Hydroxybutanoate. (R)-3-Hydroxybutanoate + NAD+ <=> Acetoacetate + NADH + H+ (R01361, EC 1.1.1.30). Catalysed by 3-hydroxybutyrate dehydrogenase: F0M17_13995.
  Acetoacetate <=> Acetoacetyl-CoA. Succinyl-CoA + Acetoacetate <=> Succinate + Acetoacetyl-CoA (R00410, EC 2.8.3.5). Catalysed by 3-oxoacid CoA-transferase subunit A: F0M17_14095; 3-oxoacid CoA-transferase subunit B: F0M17_14100.
  Succinate <=> Fumarate. Quinone + Succinate <=> Hydroquinone + Fumarate (R02164, EC 1.3.5.1). Catalysed by succinate dehydrogenase flavoprotein subunit: F0M17_03715, F0M17_09030; succinate dehydrogenase iron-sulfur subunit: F0M17_03710; succinate dehydrogenase cytochrome b subunit: sdhC (F0M17_03725); succinate dehydrogenase membrane anchor subunit: F0M17_03720.
  Pyruvate => (S)-2-Acetolactate. (S)-2-Acetolactate + CO2 <=> 2 Pyruvate (R00226, EC 2.2.1.6). Catalysed by acetolactate synthase I/II/III large subunit: F0M17_00815, F0M17_01165, F0M17_03060, F0M17_05295, F0M17_07085; acetolactate synthase I/III small subunit: ilvN (F0M17_07090).
  (R)-Acetoin <=> (R,R)-Butane-2,3-diol. (R,R)-Butane-2,3-diol + NAD+ <=> (R)-Acetoin + NADH + H+ (R02946, EC 1.1.1.4). Catalysed by (R,R)-butanediol dehydrogenase / meso-butanediol dehydrogenase / diacetyl reductase: F0M17_15060.
  Diacetyl => (R)-Acetoin. (R)-Acetoin + NAD+ <=> Diacetyl + NADH + H+ (R02855, EC 1.1.1.303). Catalysed by (R,R)-butanediol dehydrogenase / meso-butanediol dehydrogenase / diacetyl reductase: F0M17_15060.
  Crotonoyl-CoA <=> (S)-3-Hydroxybutanoyl-CoA. (S)-3-Hydroxybutanoyl-CoA <=> Crotonoyl-CoA + H2O (R03026, EC 4.2.1.150). Catalysed by short-chain-enoyl-CoA hydratase: F0M17_00195, F0M17_12075.
  (S)-3-Hydroxybutanoyl-CoA <=> Acetoacetyl-CoA. (S)-3-Hydroxybutanoyl-CoA + NADP+ <=> Acetoacetyl-CoA + NADPH + H+ (R01976, EC 1.1.1.157). Catalysed by 3-hydroxybutyryl-CoA dehydrogenase: F0M17_03105, F0M17_12070.
  Succinyl-CoA <=> Succinate. Succinyl-CoA + Acetate <=> Acetyl-CoA + Succinate (R10343, EC 2.8.3.18). Catalysed by succinyl-CoA:acetate CoA-transferase: F0M17_16565.
  meso-2,3-Butanediol <=> (S)-Acetoin. meso-2,3-Butanediol + NAD+ <=> (S)-Acetoin + NADH + H+ (R10504, EC 1.1.1.-). Catalysed by (R,R)-butanediol dehydrogenase / meso-butanediol dehydrogenase / diacetyl reductase: F0M17_15060.

This pathway is Butanoate metabolism - Glutamicibacter sp. ZJUTW.
KEGG pathway glu00650
Class: Metabolism > Carbohydrate metabolism
